Threonine biosynthesis in Ureibacillus thermosphaericus A1

Genome GCF_002370195.2 (Bacilli); 2 of 3 orthologous groups present.

- ThrB, Homoserine kinase (COG0083; EC 2.7.1.39): UtA1_RS01490 (WP_096549815.1, 307 aa)
- ThrC, Threonine synthase (COG0498; EC 4.2.3.1): UtA1_RS01485 (WP_096549814.1, 350 aa), UtA1_RS04900 (WP_096550226.1, 416 aa)
Not found in this genome: SrkA (COG2334)
